One subsystem of EMBL GEMs Alicyclobacillus vulcanalis DSM 16176, a genome-scale metabolic model of Alicyclobacillus vulcanalis DSM 16176: 94 reactions and 83 genes.
The model file names no subsystems; reactions are grouped by the subsystem or pathway that their identifiers have in BiGG, VMH, KEGG or MetaCyc, so a group may be only a fragment of its pathway.

reaction | equation | compartment | EC | gene rule | PMID
2-dehydro-D-gluconate reductase (NADH) | H+ + NADH + 2-Dehydro-D-gluconate -> D-Gluconate + NAD+ | cytosol | - | WP_076348714.1 | -
5-dehydro-D-gluconate reductase | 5-Dehydro-D-gluconate + H+ + NADPH <-> D-Gluconate + NADP+ | cytosol | 1.1.1.69 | WP_076346714.1 | -
Gluconokinase | ATP + D-Gluconate -> 6-Phospho-D-gluconate + ADP + H+ | cytosol | 2.7.1.12 | WP_076345699.1 | -
2-dehydro-D-gluconate reductase (NADPH) | H+ + NADPH + 2-Dehydro-D-gluconate -> D-Gluconate + NADP+ | cytosol | 1.1.1.215 | WP_076348714.1 | -
2hh24dd hydratase | H2O + 2-Hydroxyhepta-2-4-dienedioate -> 2,4-Dihydroxyhept-2-enedioate | cytosol | - | WP_076347736.1 | -
2,4-dihydroxyhept-2-ene-1,7-dioic acid aldolase | 2,4-Dihydroxyhept-2-enedioate -> Pyruvate + Succinic semialdehyde | cytosol | 4.1.2.52 | - | -
Methylisocitrate lyase | Methylisocitrate <-> Pyruvate + Succinate | cytosol | 4.1.3.30 | WP_076347441.1 | -
Alcohol dehydrogenase (methanol) | Methanol + NAD+ <-> Formaldehyde + H+ + NADH | cytosol | 1.1.1.244 | WP_076347458.1 | -
Alcohol dehydrogenase (glycerol) | D-Glyceraldehyde + H+ + NADH <-> Glycerol + NAD+ | cytosol | 1.1.1.72 | WP_076347458.1 | -
Glycerol kinase | ATP + Glycerol -> ADP + Glycerol 3-phosphate + H+ | cytosol | 2.7.1.30 | WP_076346808.1 or WP_076348865.1 | -
Glycerol-3-phosphatase | Glycerol 3-phosphate + H2O -> Glycerol + Phosphate | cytosol | 3.1.3.21 | WP_076346389.1 or WP_076347806.1 | -
Alcohol dehydrogenase (butanol) | NAD+ + Butanol <-> Butanal + H+ + NADH | cytosol | 1.1.1, 1.1.1.- | WP_076347458.1 | -
Aldehyde dehydrogenase (butanal, NAD) | Butanal + H2O + NAD+ -> Butyrate (n-C4:0) + 2 H+ + NADH | cytosol | - | WP_076344079.1 or WP_076347351.1 | -
Butyraldehyde:ferredoxin oxidoreductase | Butanal + H2O + Ferredoxin (oxidized form 4:2) <-> Butyrate (n-C4:0) + 3 H+ + Ferredoxin (reduced form 4:2) | cytosol | - | - | -
3-methyl-2-oxopentanoate dehydrogenase (ferredoxin) | (S)-3-Methyl-2-oxopentanoate + CoA + Ferredoxin (oxidized form 4:2) <-> CO2 + H+ + 2-Methylbutanoyl-CoA + Ferredoxin (reduced form 4:2) | cytosol | - | - | -
Altronate hydrolase | D-Altronate -> 2-Dehydro-3-deoxy-D-gluconate + H2O | cytosol | 4.2.1.7 | WP_076347814.1 | -
2-dehydro-3-deoxygluconokinase | 2-Dehydro-3-deoxy-D-gluconate + ATP -> 2-Dehydro-3-deoxy-D-gluconate 6-phosphate + ADP + H+ | cytosol | 2.7.1.45 | WP_076344475.1 | -
N-acetyl-D-mannosamine kinase | N-Acetyl-D-mannosamine + ATP -> N-Acetyl-D-mannosamine 6-phosphate + ADP + H+ | cytosol | 2.7.1.60 | WP_076348165.1 | -
N-acetylmannosamine 6-phosphate epimerase | N-Acetyl-D-mannosamine 6-phosphate <-> N-Acetyl-D-glucosamine 6-phosphate | cytosol | 5.1.3.9 | - | -
N-acetylglucosamine-6-phosphate deacetylase | N-Acetyl-D-glucosamine 6-phosphate + H2O -> Acetate + D-Glucosamine 6-phosphate | cytosol | 3.5.1.25 | WP_076346371.1 | -
L-fucose isomerase | D Arabinose <-> D-Ribulose | cytosol | 5.3.1.3 | WP_076347003.1 | -
L-arabinose isomerase | L-Arabinose <-> L-Ribulose | cytosol | 5.3.1.4 | WP_076345842.1 | -
L-ribulokinase (L-ribulose) | ATP + L-Ribulose -> ADP + H+ + L-Ribulose 5-phosphate | cytosol | 2.7.1.16 | WP_076345846.1 | -
L-ribulose-phosphate 4-epimerase | L-Ribulose 5-phosphate <-> D-Xylulose 5-phosphate | cytosol | 5.1.3.4 | WP_076345844.1 or WP_076349170.1 | -
3,5-cyclic-nucleotide phosphodiesterase | H2O + Cyclic diguanosine monophosphate -> H+ + 5-Phosphoguanylyl(3->5)guanosine | cytosol | - | WP_076343909.1 or WP_076345653.1 or WP_076345880.1 or WP_076346848.1 or WP_076348269.1 or WP_076348582.1 or WP_076348780.1 or WP_076349023.1 or WP_084182502.1 | -
Fructose-1-phosphate kinase | ATP + D-Fructose 1-phosphate -> ADP + D-Fructose 1,6-bisphosphate + H+ | cytosol | 2.7.1.56 | WP_076346462.1 | -
L-galactonate oxidoreductase | L-Galactonate + NAD+ -> H+ + NADH + D-Tagaturonate | cytosol | 1.1.1. | WP_076344061.1 or WP_076344686.1 | -
Tagaturonate reductase | D-Altronate + NAD+ <-> H+ + NADH + D-Tagaturonate | cytosol | 1.1.1.58 | WP_076347810.1 | -
A-galactosidase (melibiose) | H2O + Melibiose -> D-Galactose + D-Glucose | cytosol | 3.2.1.22 | WP_076345764.1 or WP_076347413.1 or WP_076347435.1 | -
Galactokinase | ATP + D-Galactose <-> ADP + Alpha-D-Galactose 1-phosphate + H+ | cytosol | 2.7.1.6 | WP_076344417.1 | -
UDPglucose--hexose-1-phosphate uridylyltransferase | Alpha-D-Galactose 1-phosphate + UDPglucose <-> D-Glucose 1-phosphate + UDPgalactose | cytosol | 2.7.7.12 | - | -
Phosphoglucomutase | D-Glucose 1-phosphate <-> D-Glucose 6-phosphate | cytosol | 5.4.2.5 | WP_076345456.1 or WP_076347335.1 | -
UDPglucose 4-epimerase | UDPglucose <-> UDPgalactose | cytosol | 5.1.3.2 | WP_076347411.1 or WP_076347838.1 | -
Xylose isomerase | D-Glucose <-> D-Fructose | cytosol | 5.3.1.5 | WP_076348772.1 | -
Hexokinase (D-fructose:ATP) | ATP + D-Fructose -> ADP + D-Fructose 6-phosphate + H+ | cytosol | 2.7.1.4 | WP_076344571.1 | -
D-fructose 6-phosphate phosphatase | D-Fructose 6-phosphate + H2O -> D-Fructose + Phosphate | cytosol | - | WP_076346389.1 or WP_076347806.1 | -
Mannitol-1-phosphate 5-dehydrogenase | D-Mannitol 1-phosphate + NAD+ <-> D-Fructose 6-phosphate + H+ + NADH | cytosol | 1.1.1.17 | WP_076349093.1 | -
Mannose-6-phosphate isomerase | D-Mannose 6-phosphate <-> D-Fructose 6-phosphate | cytosol | 5.3.1.8 | WP_076348712.1 | -
Sorbitol-6-phosphate dehydrogenase | NAD+ + D-Sorbitol 6-phosphate <-> D-Fructose 6-phosphate + H+ + NADH | cytosol | 1.1.1.140 | WP_084182551.1 | -
Galactitol-1-phosphate dehydrogenase | Galactitol 1-phosphate + NAD+ <-> H+ + NADH + D-Tagatose 6-phosphate | cytosol | 1.1.1.251, 1.1.1. | WP_076344061.1 | -
Phosphofructokinase | ATP + D-Tagatose 6-phosphate -> ADP + H+ + D-Tagatose 1,6-biphosphate | cytosol | 2.7.1.56 | WP_076348788.1 | -
Tagatose-bisphosphate aldolase | D-Tagatose 1,6-biphosphate <-> Dihydroxyacetone phosphate + Glyceraldehyde 3-phosphate | cytosol | 4.1.2.40 | - | -
Rhamnulose-1-phosphate aldolase | L-Rhamnulose 1-phosphate <-> Dihydroxyacetone phosphate + L-Lactaldehyde | cytosol | 4.1.2.19 | - | -
Lactaldehyde dehydrogenase | H2O + L-Lactaldehyde + NAD+ -> 2 H+ + L-Lactate + NADH | cytosol | 1.2.1.22 | WP_076344079.1 or WP_076347351.1 or WP_076347457.1 | -
Lacaldehyde reductase (S-propane-1,2-diol forming) | H+ + L-Lactaldehyde + NADH <-> (S)-Propane-1,2-diol + NAD+ | cytosol | 1.1.1.77 | WP_076348331.1 | -
Glucuronate isomerase (D-glucuronate) | D-Glucuronate <-> D-Fructuronate | cytosol | 5.3.1.12 | - | -
Mannonate oxidoreductase | D-Mannonate + NAD+ <-> D-Fructuronate + H+ + NADH | cytosol | 1.1.1.57 | - | -
Hydroxypyruvate isomerase | Hydroxypyruvate <-> 2-Hydroxy-3-oxopropanoate | cytosol | 5.3.1.22 | - | -
Tartronate semialdehyde reductase | 2-Hydroxy-3-oxopropanoate + H+ + NADH <-> (R)-Glycerate + NAD+ | cytosol | 1.1.1.60 | WP_076347065.1 | -
Hydroxypyruvate reductase (NADH) | H+ + Hydroxypyruvate + NADH -> (R)-Glycerate + NAD+ | cytosol | 1.1.1.81 | WP_076347925.1 or WP_076348714.1 or WP_084182634.1 | -
Hydroxypyruvate reductase (NADPH) | H+ + Hydroxypyruvate + NADPH -> (R)-Glycerate + NADP+ | cytosol | 1.1.1.81 | WP_076348714.1 | -
Ketoinositol reductase | Myo-Inositol + NADP+ <-> H+ + NADPH + 2-Inosose | cytosol | - | WP_076344149.1 or WP_076348720.1 | -
B-galactosidase | H2O + Lactose -> D-Galactose + D-Glucose | cytosol | 3.2.1.23 | WP_076345996.1 | -
Malate decarboxylating oxidoreductase (decarboxylating) | D-Malate + NAD+ -> CO2 + NADH + Pyruvate | cytosol | 1.1.1.83 | WP_076348227.1 | -
Methylmalonyl-CoA decarboxylase | H+ + (S)-Methylmalonyl-CoA -> CO2 + Propanoyl-CoA | cytosol | 4.1.1.9 | - | -
2-methylcitrate synthase | H2O + Oxaloacetate + Propanoyl-CoA -> 2-Methylcitrate + CoA + H+ | cytosol | 2.3.3.5 | WP_076347437.1 | -
2-methylcitrate dehydratase | 2-Methylcitrate -> Cis-2-Methylaconitate + H2O | cytosol | 4.2.1.79 | WP_076347439.1 | -
2-methylisocitrate dehydratase | Cis-2-Methylaconitate + H2O <-> Methylisocitrate | cytosol | 4.2.1.99 | WP_076346283.1 | -
D-mannonate hydrolyase | D-Mannonate -> 2-Dehydro-3-deoxy-D-gluconate + H2O | cytosol | 4.2.1.8 | WP_076344479.1 | -
2-oxopent-4-enoate hydratase | H2O + 2-Oxopent-4-enoate -> 4-Hydroxy-2-oxopentanoate | cytosol | 4.2.1.80 | WP_076347730.1 or WP_076347736.1 | -
4-hydroxy-2-oxopentanoate aldolase | 4-Hydroxy-2-oxopentanoate -> Acetaldehyde + Pyruvate | cytosol | 4.1.3.39 | WP_076347478.1 or WP_076347734.1 | -
Aldehyde dehydrogenase (acetaldehyde, NAD) | Acetaldehyde + H2O + NAD+ -> Acetate + 2 H+ + NADH | cytosol | 1.2.1.5 | WP_076344079.1 or WP_076346840.1 or WP_076347351.1 or WP_076347457.1 or WP_076348413.1 | -
Phenylacetate-CoA ligase | ATP + CoA + Phenylacetic acid -> AMP + Phenylacetyl-CoA + Diphosphate | cytosol | 6.2.1.30 | WP_084182562.1 | -
Ring 1,2-phenylacetyl-CoA epoxidase (NADPH) | H+ + NADPH + O2 + Phenylacetyl-CoA -> H2O + NADP+ + Ring 1,2-epoxyphenylacetyl-CoA | cytosol | - | - | -
Ring 1,2-epoxyphenylacetyl-CoA isomerase (oxepin-CoA forming) | Ring 1,2-epoxyphenylacetyl-CoA <-> 2-oxepin-2(3H)-ylideneacetyl-CoA | cytosol | - | WP_076347494.1 | -
Oxepin-CoA hydrolase/ 3-oxo-5,6-dehydrosuberyl-CoA semialdehyde dehydrogenase (NADP+) | 2-oxepin-2(3H)-ylideneacetyl-CoA + 2 H2O + NADP+ -> 3-oxo-5,6-dehydrosuberyl-CoA + 2 H+ + NADPH | cytosol | - | - | -
3-oxo-5,6-dehydrosuberyl-CoA thiolase | 3-oxo-5,6-dehydrosuberyl-CoA + CoA -> 2,3-dehydroadipyl-CoA + Acetyl-CoA | cytosol | 2.3.1.223 | WP_076347494.1 and WP_076347496.1 | -
2,3-dehydroadipyl-CoA hydratase | 2,3-dehydroadipyl-CoA + H2O <-> (3S)-3-Hydroxyadipyl-CoA | cytosol | 4.2.1.17 | WP_076347517.1 | -
3-hydroxyadipyl-CoA dehydrogenase (NAD+) | (3S)-3-Hydroxyadipyl-CoA + NAD+ <-> H+ + NADH + 3-Oxoadipyl-CoA | cytosol | 1.1.1.35 | - | -
Phosphoglycolate phosphatase | 2-Phosphoglycolate + H2O -> Glycolate + Phosphate | cytosol | 3.1.3.18 | WP_076344135.1 | -
Glycolate oxidase | Glycolate + Ubiquinone-8 -> Glyoxylate + Ubiquinol-8 | cytosol | - | WP_076344031.1 and WP_076344033.1 and WP_076344035.1 | -
Glycolate oxidase | Glycolate + Menaquinone 8 -> Glyoxylate + Menaquinol 8 | cytosol | - | WP_076344031.1 and WP_076344033.1 and WP_076344035.1 | -
Glycolate oxidase | 2-Demethylmenaquinone 8 + Glycolate -> 2-Demethylmenaquinol 8 + Glyoxylate | cytosol | - | WP_076344031.1 and WP_076344033.1 and WP_076344035.1 | -
Phosphomannomutase | D-Mannose 1-phosphate <-> D-Mannose 6-phosphate | cytosol | 5.4.2.8 | WP_076344639.1 or WP_076345456.1 | -
Phosphopentomutase | Alpha-D-Ribose 1-phosphate <-> Alpha-D-Ribose 5-phosphate | cytosol | 5.4.2, 5.4.2.2, 5.4.2.7 | WP_076344783.1 | -
Ribose 5-phosphate phosphatase | H2O + Alpha-D-Ribose 5-phosphate -> Phosphate + D-Ribose | cytosol | - | WP_076346389.1 or WP_076347806.1 | -
Ribokinase | ATP + D-Ribose -> ADP + H+ + Alpha-D-Ribose 5-phosphate | cytosol | 2.7.1.15 | WP_076348522.1 | -
Phosphopentomutase 2 (deoxyribose) | 2-Deoxy-D-ribose 1-phosphate <-> 2-Deoxy-D-ribose 5-phosphate | cytosol | 5.4.2.7 | WP_076344783.1 | -
Deoxyribose-phosphate aldolase | 2-Deoxy-D-ribose 5-phosphate -> Acetaldehyde + Glyceraldehyde 3-phosphate | cytosol | 4.1.2.4 | WP_076345203.1 | -
L-rhamnose isomerase | L-Rhamnose <-> L-Rhamnulose | cytosol | 5.3.1.14 | WP_076347279.1 | -
Rhamnulokinase | ATP + L-Rhamnulose -> ADP + H+ + L-Rhamnulose 1-phosphate | cytosol | 2.7.1.5 | WP_084182550.1 | -
Sucrose hydrolyzing enzyme | H2O + Sucrose -> D-Fructose + D-Glucose | cytosol | 3.2.1.48 | - | -
Xylose isomerase | D-Xylose <-> D-Xylulose | cytosol | 5.3.1.5 | WP_076348772.1 | -
Xylulokinase | ATP + D-Xylulose -> ADP + H+ + D-Xylulose 5-phosphate | cytosol | 2.7.1.17 | WP_076347417.1 or WP_076348770.1 | -
L-xylulokinase | ATP + L-Xylulose -> ADP + H+ + L-Xylulose 5-phosphate | cytosol | 2.7.1.53 | - | -
L-xylulose 5-phosphate 3-epimerase | L-Xylulose 5-phosphate -> L-Ribulose 5-phosphate | cytosol | 5.1.3.22 | WP_076345844.1 | -
Amylomaltase (maltotetraose) | Maltose + Maltotetraose -> D-Glucose + Maltopentaose | cytosol | 2.4.1.25 | - | -
Amylomaltase (maltopentaose) | Maltose + Maltopentaose -> D-Glucose + Maltohexaose | cytosol | 2.4.1.25 | - | -
Amylomaltase (maltohexaose) | Maltose + Maltohexaose -> D-Glucose + Maltoheptaose | cytosol | 2.4.1.25 | - | -
Maltodextrin glucosidase (maltoheptaose) | H2O + Maltoheptaose -> D-Glucose + Maltohexaose | cytosol | 3.2.1.20 | WP_076345764.1 or WP_076345978.1 | -
Maltodextrin glucosidase (maltohexaose) | H2O + Maltohexaose -> D-Glucose + Maltopentaose | cytosol | 3.2.1.20 | WP_076345764.1 or WP_076345978.1 | -
Maltodextrin glucosidase (maltopentaose) | H2O + Maltopentaose -> D-Glucose + Maltotetraose | cytosol | 3.2.1.74 | WP_076345764.1 or WP_076345978.1 | -
Maltodextrin glucosidase (maltotetraose) | H2O + Maltotetraose -> D-Glucose + Maltotriose | cytosol | - | WP_076345764.1 or WP_076345978.1 | -
Maltodextrin glucosidase (maltotriose) | H2O + Maltotriose -> D-Glucose + Maltose | cytosol | 3.2.1.20 | WP_076345764.1 or WP_076345978.1 | -

Subsystem: Alternate Carbon Metabolism